EMBL GEMs Pseudothermotoga thermarum DSM 5069: genome-scale metabolic model of Pseudothermotoga thermarum DSM 5069
Built automatically with CarveMe from the RefSeq genome (Machado et al. 2018, PMID 30192979).

The model has 1044 reactions, 807 metabolites and 531 genes. Metabolites by compartment: cytosol 614, extracellular space 103, periplasm 90.
The model file names no subsystems; reactions are grouped by the subsystem or pathway that their identifiers have in BiGG, VMH, KEGG or MetaCyc, so a group may be only a fragment of its pathway.

Subsystems (reactions, genes):
- Exchange and demand reactions: 103, 0
- Glycerophospholipid metabolism: 87, 11
- Nucleotide Salvage Pathway: 76, 38
- Cofactor and Prosthetic Group Biosynthesis: 73, 51
- Transport, Inner Membrane: 66, 29
- Alternate Carbon Metabolism: 63, 58
- Cell Envelope Biosynthesis: 58, 18
- Transport: 57, 63
- Membrane Lipid Metabolism: 34, 8
- Transport, extracellular: 24, 13
- Arginine and proline metabolism: 24, 21
- Tyrosine, Tryptophan, and Phenylalanine Metabolism: 20, 27
- Purine and Pyrimidine Biosynthesis: 19, 18
- Glycolysis / Gluconeogenesis: 19, 24
- Transport, Outer Membrane Porin: 18, 0
- Valine, leucine, and isoleucine metabolism: 15, 10
- Methionine Metabolism: 12, 9
- Histidine metabolism: 12, 15
- Inorganic Ion Transport and Metabolism: 12, 4
- Amino acids and related molecules: 11, 8
- Pentose phosphate pathway: 11, 7
- Cysteine Metabolism: 10, 6
- Folate Metabolism: 10, 6
- Reactions with no subsystem: 10, 14
- Threonine and Lysine Metabolism: 10, 10
- Fatty acid synthesis: 8, 5
- Glycine and Serine Metabolism: 8, 11
- 4 hydroxyphenylacetate catabolism: 6, 1
- Pyruvate metabolism: 6, 7
- Citric Acid Cycle: 6, 9
- Alanine and Aspartate Metabolism: 6, 6
- Carbohydrates and related molecules: 6, 5
- Fatty Acid Metabolism: 6, 0
- Xylan Metabolism: 6, 5
- NAD Metabolism: 6, 4
- Transport, Outer Membrane: 5, 0
- Aromatic Compound degradation: 5, 1
- Pyrimidine metabolism: 5, 4
- Energy Metabolism: 5, 9
- Lysine biosynthesis: 4, 4
- Murein Recycling: 4, 2
- Methylglyoxal Metabolism: 4, 5
- Oxidative Phosphorylation: 4, 4
- Galactose metabolism: 4, 3
- Central Metabolism: 4, 5
- Nucleotides and nucleic acids: 3, 5
- Starch and sucrose metabolism: 3, 4
- Butanoate metabolism: 3, 4
- Nitrogen metabolism: 3, 2
- Purine metabolism: 3, 2
- Mannan Metabolism: 3, 1
- Glyoxylate and dicarboxylate metabolism: 3, 1
- Murein Biosynthesis: 3, 4
- Anaplerotic Reactions: 3, 3
- Aromatic Acid Breakdown: 2, 1
- Riboflavin metabolism: 2, 2
- Glutamate metabolism: 2, 2
- Glucan Metabolism: 2, 3
- Laminarine Metabolism: 2, 3
- Biomass and maintenance functions: 2, 4
- Amino Acid Metabolism: 2, 4
- Sulfur metabolism: 2, 0
- Gluconeogenesis: 2, 0
- ATP-driven transport: 2, 8
- Benzoate degradation: 1, 1
- Pentose and glucuronate interconversions: 1, 1
- Pyruvate Met: 1, 1
- Thiamine metabolism: 1, 1
- IMP Biosynthesis: 1, 3
- Glycerolipid metabolism: 1, 1
- Ubiquinone Biosynthesis: 1, 1
- Phenylalanine, tyrosine and tryptophan biosynthesis: 1, 2
- Coenzymes and prosthetic groups: 1, 0
- Cellulose Metabolism: 1, 0
- Phenylacetyl-CoA pathway: 1, 0
- Aromatic Compounds Degradation, B Ketoadipate pathway: 1, 1
- Methane metabolism: 1, 2
- Wood Ljungadhl Pathway: 1, 1
- Glycine, serine and threonine metabolism: 1, 2
- One carbon pool by folate: 1, 0
- Nitrite metabolism: 1, 1
- Tyrosine metabolism: 1, 1
- Glycine, serine, alanine, and threonine metabolism: 1, 1
- Citrate cycle (TCA cycle): 1, 1
- Channel-type facilitator: 1, 1
- Photosynthesis: 1, 2
- Nitrate Reduction Pathway: 1, 0
- Photorespiration/Glyoxylate Degredation: 1, 1
- TCA cycle: 1, 1
- Phenylalanine metabolism: 1, 0
- Propanoate metabolism: 1, 2
- Starch metabolism: 1, 1
- Fructose and mannose metabolism: 1, 0
- Secondary transporters: 1, 1
- Alanine, aspartate and glutamate metabolism: 1, 1
- SUCC transport: 1, 1
- Tryptophan metabolism: 1, 3
- Aminosugar metabolism: 1, 2
- UREA CYCLE: 1, 0

Biomass reaction Biomass reaction: 0.000215957 10-Formyltetrahydrofolate + 0.497466 L-Alanine + 0.000215957 S-Adenosyl-L-methionine + 0.286451 L-Arginine + 0.233442 L-Asparagine + 0.233442 L-Aspartate + 52.4155 ATP + 0.00504062 Calcium + 0.00504062 Chloride + 0.000557809 Coenzyme A + 9.68419e-05 Co2+ + 0.129292 CTP + 0.000686609 Cu2+ + 0.0886878 L-Cysteine + 0.0253397 DATP + 0.0261638 DCTP + 0.0261638 DGTP + 0.0253397 DTTP + 0.000215957 Flavin adenine dinucleotide oxidized + 0.00650293 Fe2+ + 0.00756142 Fe3+ + 0.254849 L-Glutamine + 0.254849 L-Glutamate + 0.59329 Glycine + 0.208303 GTP + 47.0666 H2O + 0.0917461 L-Histidine + 0.281354 L-Isoleucine + 0.189029 Potassium + 0.436303 L-Leucine + 0.332324 L-Lysine + 0.148832 L-Methionine + 0.00840103 Magnesium + 0.000215957 5,10-Methylenetetrahydrofolate + 0.000669178 Mn2+ + 9.68419e-05 Menaquinol 8 + 0.00177318 Nicotinamide adenine dinucleotide + 0.000432883 Nicotinamide adenine dinucleotide phosphate + 0.179414 L-Phenylalanine + 0.214074 L-Proline + 0.000215957 Pyridoxal 5'-phosphate + 0.000215957 Riboflavin + 0.208977 L-Serine + 0.004201 Sulfate + 0.000215957 5,6,7,8-Tetrahydrofolate + 0.000215957 Thiamine diphosphate + 0.245675 L-Threonine + 0.0550478 L-Tryptophan + 0.133541 L-Tyrosine + 0.0968419 Undecaprenyl-diphospho-N-acetylmuramoyl-(N-acetylglucosamine)-L-ala-D-glu-meso-2,6-diaminopimeloyl-D-ala-D-ala + 0.139553 UTP + 0.409798 L-Valine + 0.000330231 Zinc => 52.2462 ADP + 52.2462 H+ + 52.242 Phosphate + 0.749462 Diphosphate